Pathway: Protein export - Cercocebus atys (sooty mangabey)
KEGG pathway caty03060
Organism: Cercocebus atys (sooty mangabey) (Eukaryotes > Animals > Mammals > Primates)
The steps and any description are KEGG's general ones. This genome's genes are matched to them by orthology.
Class: Genetic Information Processing > Folding, sorting and degradation

The protein export is the active transport of proteins from the cytoplasm to the exterior of the cell, or to the periplasmic compartment in Gram-negative bacteria. The sec dependent pathway is the general protein export system that transports newly synthesized proteins into or across the cell membrane. The translocation channel is formed from a conserved trimeric membrane protein complex, called the Sec61/SecY complex. The twin-arginine translocation (Tat) pathway is another protein transport system that transports folded proteins in bacteria, archaea, and chloroplasts. Many Tat systems comprise three functionally different membrane proteins, TatA, TatB, and TatC, but TatA and TatE seem to have overlapping functions, with TatA having by far the more important role.

## Genes
GET3 (105601529): ATPase ASNA1 [K01551; EC 7.3.2.7, 7.3.-.-]
SRP14 (105574156): signal recognition particle subunit SRP14 [K03104]
105584774: signal recognition particle subunit SRP14 [K03104]
SRP19 (105590695): signal recognition particle subunit SRP19 [K03105]
SRP54 (105589059): signal recognition particle 54 kDa protein [K03106; EC 3.6.5.4]
SRP68 (105577703): signal recognition particle subunit SRP68 [K03107]
SRP72 (105591966): signal recognition particle subunit SRP72 [K03108]
SRP9 (105576943): signal recognition particle subunit SRP9 [K03109]
OXA1L (105598798): YidC/Oxa1 family membrane protein insertase [K03217]
SEC61G (105588271): protein transport protein Sec61 subunit gamma [K07342]
SEC61B (105593037): protein transport protein Sec61 subunit beta [K09481]
HSPA5 (105576280): 78 kDa glucose-regulated protein [K09490; EC 5.6.1.10]
SEC63 (105589034): translocation protein SEC63 homolog [K09540]
IMMP1L (105586756): mitochondrial inner membrane protease subunit 1 isoform X1 [K09647; EC 3.4.21.-]
IMMP2L (105583118): mitochondrial inner membrane protease subunit 2 isoform X1 [K09648; EC 3.4.21.-]
SEC61A1 (105585875): protein transport protein Sec61 subunit alpha isoform 1 [K10956]
SEC61A2 (105597391): protein transport protein Sec61 subunit alpha isoform 2 [K10956]
SRPRB (105586426): signal recognition particle receptor subunit beta [K12272]
SEC62 (105586050): translocation protein SEC62 [K12275]
SPCS1 (105585565): signal peptidase complex subunit 1 [K12946; EC 3.4.-.-]
105571518: signal peptidase complex subunit 2 [K12947; EC 3.4.-.-]
SPCS2 (105578741): signal peptidase complex subunit 2 [K12947; EC 3.4.-.-]
SPCS3 (105597776): signal peptidase complex subunit 3 [K12948; EC 3.4.-.-]
SEC11A (105574029): signal peptidase complex catalytic subunit SEC11A isoform X1 [K13280; EC 3.4.21.89]
SEC11C (105589977): signal peptidase complex catalytic subunit SEC11C [K13280; EC 3.4.21.89]
SRPRA (105582617): signal recognition particle receptor subunit alpha [K13431]
SGTA (105591759): small glutamine-rich tetratricopeptide repeat-containing protein alpha [K16365]
GET1 (105575457): tail-anchored protein insertion receptor [K22384]
GET4 (105571776): Golgi to ER traffic protein 4 [K23387]
105579873: Golgi to ER traffic protein 4 [K23387]
UBL4A (105579740): ubiquitin-like protein 4 [K23388]
UBL4B (105594360): ubiquitin-like protein 4 [K23388]
BAG6 (105573451): large proline-rich protein BAG6 [K23390]
TMEM208 (105587177): SRP-independent targeting protein 2 [K27164]
